D-alanine biosynthesis in Lishizhenia tianjinensis

Class: Amino-acid biosynthesis. Proteins placed by automatic annotation (unreviewed entries).

Sub-pathway: D-alanine from L-alanine
Step 1 of 1: alanine racemase (EC 5.1.1.1). Genes: SAMN05216474_1566 (A0A1I6ZRD3)
  L-alanine = D-alanine [RHEA:20249]
